Organism: Punica granatum
Source: MapMan bin assignment (PLAZA 5.0)

Complex (9):
PGR004G0948, PGR031G1297, PGR042G0309, PGR042G0482, PGR042G0995, PGR042G1882, PGR083G0731, PGR142G2103, PGR142G3007

Complex (26):
PGR083G0343, PGR102G2953, PGR119G1424, PGR111G0013, PGR111G0088, PGR142G2616, PGR042G1985, PGR111G0073, PGR111G0092, PGR111G0121, PGR111G0033, PGR111G0038, PGR111G0090, PGR111G0071, PGR111G0119, PGR111G0108, PGR119G2190, PGR044G2666, PGR119G0693, PGR111G0024, PGR142G4178, PGR044G0308, PGR102G3304, PGR004G2512, PGR111G0111,
PGR111G0102

Assembly (33):
PGR004G0882, PGR004G0892, PGR004G1942, PGR004G2824, PGR031G2273, PGR031G2709, PGR031G3038, PGR042G0026, PGR042G0534, PGR042G0969, PGR042G1100, PGR042G1281, PGR042G1604, PGR042G1708, PGR042G1886, PGR042G2146, PGR042G2354, PGR042G3337, PGR042G3808, PGR042G3827, PGR044G2022, PGR044G2038, PGR083G0468, PGR083G1581, PGR083G2344,
PGR102G2191, PGR102G2845, PGR111G0081, PGR119G0599, PGR119G0952, PGR119G1440, PGR142G2432, PGR142G3842

Repair and reassembly cycle (10):
PGR142G2901, PGR031G2037, PGR142G3720, PGR119G0865, PGR031G3779, PGR102G1996, PGR031G0581, PGR083G1179, PGR142G2638, PGR042G2979

Photosynthetic acclimation (26):
PGR004G0262, PGR004G0868, PGR004G0880, PGR004G1495, PGR004G1523, PGR004G1558, PGR031G1507, PGR031G1933, PGR031G3534, PGR031G3792, PGR042G1228, PGR042G1617, PGR042G2325, PGR042G4000, PGR083G0667, PGR083G1017, PGR102G0698, PGR102G1777, PGR102G2275, PGR102G2468, PGR111G0047, PGR119G0491, PGR119G1417, PGR142G0880, PGR142G1402,
PGR142G1608

MapMan bin: Photosynthesis > photophosphorylation > photosystem II
Identifier: 1.1.1
Parent bin: Photosynthesis > photophosphorylation
Child terms with annotated genes: Photosynthesis > photophosphorylation > photosystem II > LHC-II complex (9); Photosynthesis > photophosphorylation > photosystem II > PS-II complex (26); Photosynthesis > photophosphorylation > photosystem II > assembly (33); Photosynthesis > photophosphorylation > photosystem II > repair and reassembly cycle (10); Photosynthesis > photophosphorylation > photosystem II > photosynthetic acclimation (26)
